AA21G00298 targets
Aethionema arabicum, PlantRegMap

Method: promoter motif matches that lie in conserved elements or pass the FunTFBS conservation filter

Targets with a functional binding site (FunTFBS) (15):
AA53G00889, AA30G00167, AA32G00883, AA32G00454, AA9G00099, AA5G00253, AA529G00001, AA10G00102, AA95G00007, AA13G00008, AA26G00829, AA39G00202, AA53G00879, AA102G00291, AA46G00134

Targets with a motif in a conserved element (80):
AA22G00103, AA26G00784, AA30G00224, AA343G00004, AA10G00485, AA35G00038, AA135G00007, AA61G00437, AA32G00789, AA54G00330, AA44G00045, AA31G00651, AA412G00001, AA3G00326, AA32G00925, AA198G00011, AA5G00182, AA16G00082, AA15G00018, AA31G00865, AA134G00024, AA61G00622, AA31G00088, AA31G00285, AA3G00218,
AA32G00423, AA39G00241, AA54G00021, AA53G00738, AA19G00102, AA54G00024, AA321G00002, AA26G00272, AA1026G00001, AA102G00086, AA904G00001, AA56G00025, AA61G00178, AA39G00271, AA102G00285, AA30G00020, AA26G00621, AA87G00382, AA41G00021, AA53G01052, AA61G00161, AA32G00586, AA10G00176, AA32G01135, AA867G00001,
AA26G00219, AA65G00264, AA26G00241, AA39G00649, AA54G00239, AA39G00063, AA54G00184, AA44G00403, AA19G00157, AA103G00008, AA33G00144, AA21G00129, AA10G00111, AA39G00328, AA31G00101, AA33G00191, AA53G00737, AA12G00141, AA19G00076, AA4G00167, AA44G00504, AA39G00394, AA12G00211, AA54G00018, AA32G00585,
AA32G00078, AA17G00002, AA26G00073, AA37G00053, AA21G00232
